Organism: Oryza brachyantha
Source: MapMan bin assignment (PLAZA 5.0)

Genes assigned to this bin (1):
- OB10G21550

MapMan bin: RNA biosynthesis > DNA-dependent RNA polymerase (Pol) complexes > Pol I catalytic components > subunit 2
Identifier: 15.1.1.2
Parent bin: RNA biosynthesis > DNA-dependent RNA polymerase (Pol) complexes > Pol I catalytic components
